PpGpp biosynthesis in Limosilactobacillus coleohominis 101-4-CHN

Class: Purine metabolism. Proteins placed by automatic annotation (unreviewed entries).

Sub-pathway: ppGpp from GTP
Step 1 of 2: GTP diphosphokinase (EC 2.7.6.5). Genes: relA (HMPREF0501_00155, C7XTY9)
  GTP + ATP = guanosine 3'-diphosphate 5'-triphosphate + AMP [RHEA:22088]

Not placed at a step:
Other members. Genes: HMPREF0501_00004 (C7XTB9), HMPREF0501_00963 (C7XV54), HMPREF0501_01333 (C7XX48), HMPREF0501_01334 (C7XX49)
